Organism: Trichophyton soudanense CBS 452.61. Proteins placed by automatic annotation (unreviewed entries).

Sub-pathway: FMN from riboflavin (ATP route)
Step 1 of 1: riboflavin kinase (EC 2.7.1.26). Genes: H105_05570 (A0A022XNY2)
  riboflavin + ATP = FMN + ADP + H(+) [RHEA:14357]

Pathway: FMN biosynthesis (cofactor biosynthesis) in Trichophyton soudanense CBS 452.61.
